Organism: Cimex lectularius. Proteins placed by automatic annotation (unreviewed entries).

Member: 3-hydroxyisobutyrate dehydrogenase (EC 1.1.1.31). Genes: LOC106665414 (A0A8I6RNT1)
  3-hydroxy-2-methylpropanoate + NAD(+) = 2-methyl-3-oxopropanoate + NADH + H(+) [RHEA:17681]
Member: 3-hydroxyisobutyryl-CoA hydrolase (EC 3.1.2.4). Genes: LOC106669424 (A0A8I6RXQ6)
  3-hydroxy-2-methylpropanoyl-CoA + H2O = 3-hydroxy-2-methylpropanoate + CoA + H(+) [RHEA:20888]

Pathway: L-valine degradation (amino-acid degradation) in Cimex lectularius.
